Organism: Bombus bifarius. Proteins placed by automatic annotation (unreviewed entries).

Member: tRNA carboxymethyluridine synthase (EC 2.3.1.311). Genes: LOC117212547 (A0A6P8MHN2)
  uridine(34) in tRNA + acetyl-CoA + S-adenosyl-L-methionine + H2O = 5-(carboxymethyl)uridine(34) in tRNA + 5'-deoxyadenosine + L-methionine + CoA + 2 H(+) [RHEA:61020]
Other members. Genes: LOC117204522 (A0A6P8M5K9), LOC117209197 (A0A6P8MAE1), LOC117209497 (A0A6P8MXK4), LOC117212607 (A0A6P8NFL2), LOC117216715 (A0A6P8NHD5), LOC117213107 (A0A6P8NIG8), LOC117213664 (A0A6P8NKZ6), LOC117215380 (A0A6P8NTB6), LOC117215843 (A0A6P8NV75)

Pathway: 5-methoxycarbonylmethyl-2-thiouridine-tRNA biosynthesis (trna modification) in Bombus bifarius.
